Sphingolipid metabolism in Anopheles melas

Class: Lipid metabolism. Proteins placed by automatic annotation (unreviewed entries).

Other members. Genes: AMEC005334 (A0A182TN47), AMEC017514 (A0A182UBQ3)
